Organism: Thecamonas trahens ATCC 50062. Proteins placed by automatic annotation (unreviewed entries).

Sub-pathway: UMP from uridine
Step 1 of 1: uridine/cytidine kinase (EC 2.7.1.48). Genes: AMSG_09348 (A0A0L0DL29)
  uridine + ATP = UMP + ADP + H(+) [RHEA:16825]
  cytidine + ATP = CMP + ADP + H(+) [RHEA:24674]

Not placed at a step:
Other members. Genes: AMSG_01412 (A0A0L0DNW2)

Pathway: UMP biosynthesis via salvage pathway (pyrimidine metabolism) in Thecamonas trahens ATCC 50062.
